Benzoate degradation - Paenibacillus donghaensis
KEGG pathway pdh00362
Organism: Paenibacillus donghaensis (Prokaryotes > Bacteria > Bacilli > Paenibacillus)
Projected from a reference pathway through KEGG orthologs, so not all of it need apply to this organism.
Class: Metabolism > Xenobiotics biodegradation and metabolism

[Reactions]
Catechol => 2-Hydroxymuconate semialdehyde. Catechol + Oxygen <=> 2-Hydroxymuconate semialdehyde (R00816, EC 1.13.11.2). Catalysed by catechol 2,3-dioxygenase: B9T62_08810.
4-Hydroxy-2-oxopentanoate => Acetaldehyde + Pyruvate. Acetaldehyde + Pyruvate <=> 4-Hydroxy-2-oxopentanoate (R00750, EC 4.1.3.39). Catalysed by 4-hydroxy 2-oxovalerate aldolase: B9T62_01865.
2-Hydroxymuconate <=> gamma-Oxalocrotonate (R03966, EC 5.3.2.6). Catalysed by 4-oxalocrotonate tautomerase: B9T62_12570.
2-Carboxy-2,5-dihydro-5-oxofuran-2-acetate <=> 2-Oxo-2,3-dihydrofuran-5-acetate. 2-Carboxy-2,5-dihydro-5-oxofuran-2-acetate <=> 2-Oxo-2,3-dihydrofuran-5-acetate + CO2 (R03470, EC 4.1.1.44). Catalysed by 4-carboxymuconolactone decarboxylase: B9T62_05935.
(S)-3-Hydroxybutanoyl-CoA => Acetoacetyl-CoA. (S)-3-Hydroxybutanoyl-CoA + NADP+ <=> Acetoacetyl-CoA + NADPH + H+ (R01976, EC 1.1.1.157). Catalysed by 3-hydroxybutyryl-CoA dehydrogenase: B9T62_13060, B9T62_19970.
3-Sulfocatechol => 2-Hydroxymuconate. 3-Sulfocatechol + Oxygen + H2O <=> 2-Hydroxymuconate + Sulfite (R07795, EC 1.13.11.2). Catalysed by catechol 2,3-dioxygenase: B9T62_08810.
